Glycerol degradation via glycerol kinase pathway in Psychrobacillus soli

Class: Polyol metabolism. Proteins placed by automatic annotation (unreviewed entries).

Sub-pathway: sn-glycerol 3-phosphate from glycerol
Step 1 of 1: glycerol kinase (EC 2.7.1.30). Genes: glpK (FG383_20140, A0A544SHQ3)
  glycerol + ATP = sn-glycerol 3-phosphate + ADP + H(+) [RHEA:21644]

Sub-pathway: glycerone phosphate from sn-glycerol 3-phosphate (anaerobic route)
Step 1 of 1: glycerol-3-phosphate dehydrogenase (EC 1.1.5.3). Genes: FG383_20135 (A0A544SHR4), FG383_03470 (A0A544TKE4)
  a quinone + sn-glycerol 3-phosphate = dihydroxyacetone phosphate + a quinol [RHEA:18977]
